TRNA-queuosine biosynthesis in Microbulbifer agarilyticus

Class: tRNA modification. Proteins placed by automatic annotation (unreviewed entries).

Member: preQ1 synthase (EC 1.7.1.13). Genes: queF (Mag101_06465, A0A1Q2M3T2)
  7-aminomethyl-7-carbaguanine + 2 NADP(+) = 7-cyano-7-carbaguanine + 2 NADPH + 3 H(+) [RHEA:13409]
Member: tRNA-guanosine(34) preQ1 transglycosylase (EC 2.4.2.29). Genes: tgt (Mag101_12115, A0A1Q2MA30)
  7-aminomethyl-7-carbaguanine + guanosine(34) in tRNA = 7-aminomethyl-7-carbaguanosine(34) in tRNA + guanine [RHEA:24104]
Member: S-adenosylmethionine:tRNA ribosyltransferase-isomerase (EC 2.4.99.17). Genes: queA (Mag101_12120, A0A1Q2M6D3)
  7-aminomethyl-7-carbaguanosine(34) in tRNA + S-adenosyl-L-methionine = epoxyqueuosine(34) in tRNA + adenine + L-methionine + 2 H(+) [RHEA:32155]
Member: epoxyqueuosine reductase (EC 1.17.99.6). Genes: queG (Mag101_01435, A0A1Q2M1B7)
  epoxyqueuosine(34) in tRNA + AH2 = queuosine(34) in tRNA + A + H2O [RHEA:32159]
